One subsystem of EMBL GEMs Franconibacter pulveris DSM 19144, a genome-scale metabolic model of Franconibacter pulveris DSM 19144: 3 reactions and 3 genes.
The model file names no subsystems; reactions are grouped by the subsystem or pathway that their identifiers have in BiGG, VMH, KEGG or MetaCyc, so a group may be only a fragment of its pathway.

reaction | equation | compartment | EC | gene rule | PMID
Ribitol transport in via proton symporter | H+ [extracellular space] + Ribitol [extracellular space] → H+ [cytosol] + Ribitol [cytosol] | several | - | WP_024556207.1 | -
Ribitol dehydrogenase | Nicotinamide adenine dinucleotide + Ribitol ⇌ H+ + Nicotinamide adenine dinucleotide - reduced + D-Ribulose | cytosol | 1.1.1.56 | WP_024555438.1 | -
RBK Dr | ATP + D-Ribulose → ADP + H+ + D-Ribulose 5-phosphate | cytosol | 2.7.1.16, 2.7.1.47 | WP_024560991.1 | -

Subsystem: Pentose and glucuronate interconversions